# Vancomycin resistance - Carboxydothermus hydrogenoformans
KEGG pathway chy01502
Organism: Carboxydothermus hydrogenoformans (Prokaryotes > Bacteria > Clostridia > Carboxydothermus)
The steps and any description are KEGG's general ones. This genome's genes are matched to them by orthology.
Class: Human Diseases > Drug resistance: antimicrobial

## Genes
  ddl (CHY_1346): D-alanine--D-alanine ligase [K01921; EC 6.3.2.4]
  alr (CHY_0667): alanine racemase [K01775; EC 5.1.1.1]
  murF (CHY_2073): UDP-N-acetylmuramoyl-tripeptide--D-alanyl-D-alanine ligase [K01929; EC 6.3.2.10]
  mraY (CHY_2072): phospho-N-acetylmuramoyl-pentapeptide-transferase [K01000; EC 2.7.8.13]
  murG (CHY_2069): UDP-N-acetylglucosamine--N-acetylmuramyl-(pentapeptide) pyrophosphoryl-undecaprenol N-acetylglucosamine transferase [K02563; EC 2.4.1.227]
